Thiamine diphosphate biosynthesis in Xylanimonas ulmi

Class: Cofactor biosynthesis. Proteins placed by automatic annotation (unreviewed entries).

Sub-pathway: 4-amino-2-methyl-5-diphosphomethylpyrimidine from 5-amino-1-(5-phospho-D-ribosyl)imidazole
Step 2 of 3: hydroxymethylpyrimidine kinase (EC 2.7.1.49); phosphooxymethylpyrimidine kinase (EC 2.7.4.7). Genes: EV386_1690 (A0A4Q7M2A8)
  4-amino-5-hydroxymethyl-2-methylpyrimidine + ATP = 4-amino-2-methyl-5-(phosphooxymethyl)pyrimidine + ADP + H(+) [RHEA:23096]
  4-amino-2-methyl-5-(phosphooxymethyl)pyrimidine + ATP = 4-amino-2-methyl-5-(diphosphooxymethyl)pyrimidine + ADP [RHEA:19893]

Sub-pathway: 4-methyl-5-(2-phosphoethyl)-thiazole from 5-(2-hydroxyethyl)-4-methylthiazole
Step 1 of 1: hydroxyethylthiazole kinase (EC 2.7.1.50). Genes: thiM (EV386_1688, A0A4Q7M5S1)
  5-(2-hydroxyethyl)-4-methylthiazole + ATP = 4-methyl-5-(2-phosphooxyethyl)-thiazole + ADP + H(+) [RHEA:24212]

Sub-pathway: thiamine phosphate from 4-amino-2-methyl-5-diphosphomethylpyrimidine and 4-methyl-5-(2-phosphoethyl)-thiazole
Step 1 of 1: thiamine phosphate synthase (EC 2.5.1.3). Genes: thiE (EV386_1689, A0A4V2EY13)
  2-(2-carboxy-4-methylthiazol-5-yl)ethyl phosphate + 4-amino-2-methyl-5-(diphosphooxymethyl)pyrimidine + 2 H(+) = thiamine phosphate + CO2 + diphosphate [RHEA:47848]
  2-[(2R,5Z)-2-carboxy-4-methylthiazol-5(2H)-ylidene]ethyl phosphate + 4-amino-2-methyl-5-(diphosphooxymethyl)pyrimidine + 2 H(+) = thiamine phosphate + CO2 + diphosphate [RHEA:47844]
  4-methyl-5-(2-phosphooxyethyl)-thiazole + 4-amino-2-methyl-5-(diphosphooxymethyl)pyrimidine + H(+) = thiamine phosphate + diphosphate [RHEA:22328]

Sub-pathway: thiamine diphosphate from thiamine phosphate
Step 1 of 1: thiamine-phosphate kinase (EC 2.7.4.16). Genes: thiL (EV386_1906, A0A4Q7M3Y4)
  thiamine phosphate + ATP = thiamine diphosphate + ADP [RHEA:15913]
